One subsystem of EMBL GEMs Micromonospora avicenniae DSM 45758, a genome-scale metabolic model of Micromonospora avicenniae DSM 45758: 3 reactions and 5 genes.
The model file names no subsystems; reactions are grouped by the subsystem or pathway that their identifiers have in BiGG, VMH, KEGG or MetaCyc, so a group may be only a fragment of its pathway.

1. Betaine-aldehyde dehydrogenase, EC 1.2.1.8
   Betaine aldehyde + H2O + NAD+ => Glycine betaine + 2 H+ + NADH  (cytosol)
   Genes: WP_076469384.1 or WP_076470199.1 or WP_076471422.1 or WP_076471795.1

2. Glycine-cleavage complex, EC 1.4.4.2
   Glycine + H+ + Lipoylprotein => CO2 + S Aminomethyldihydrolipoylprotein  (cytosol)
   Genes: WP_076471726.1

3. Dihydrolipoamide dehydrogenase
   NAD+ + Dihydrolipoyl carrier protein LarG => H+ + NADH + Lipoyl carrier protein LarG  (cytosol)

Genes: WP_076469384.1, WP_076470199.1, WP_076471422.1, WP_076471795.1, WP_076471726.1

Subsystem: Glycine, serine and threonine metabolism